Organism: Zea mays
Source: MapMan bin assignment (MapMan store resource 537)

Genes assigned to this bin (2):
- LOC100280374 (uncharacterized LOC100280374)
- LOC100275686 (uncharacterized LOC100275686)

MapMan bin: Cytoskeleton organisation > nuclear dynamics > nuclear movement > myosin-SUN-WIP adaptor (WIT)
Identifier: 20.4.2.2
Parent bin: Cytoskeleton organisation > nuclear dynamics > nuclear movement
